Organism: Rattus norvegicus (translated from human by orthology)

Regulation collected from pathway and interaction resources:
- A0A0G2JSI8 regulates transcription of [this gene product] [HTRIdb; PMID 20610535]
- Foxp3 regulates transcription of [this gene product] [HTRIdb; PMID 20554955]

Target: Gypc
Identifier: Q6XFR6
Protein name: Glycophorin-C